tRNA modification in Halorhodospira halophila SL1

Genome GCF_000015585.1 (Gammaproteobacteria); 38 of 67 orthologous groups present.

- DusA, tRNA-dihydrouridine synthase (COG0042; EC 1.3.1.91): HHAL_RS00585 (WP_011812927.1, 328 aa)
- MiaA, tRNA A37 N6-isopentenylltransferase MiaA (COG0324; EC 2.5.1.75): HHAL_RS03430 (WP_011813472.1, 310 aa)
- MiaB, tRNA A37 methylthiotransferase MiaB (COG0621; EC 2.8.4.3): HHAL_RS04570 (WP_041595401.1, 456 aa)
- TsaB, tRNA A37 threonylcarbamoyladenosine modification protein TsaB (COG1214): HHAL_RS08720 (WP_011814517.1, 220 aa)
- TsaC, tRNA A37 threonylcarbamoyladenosine synthetase subunit TsaC/SUA5/YrdC (COG0009; EC 2.7.7.87): HHAL_RS02975 (WP_011813394.1, 208 aa), HHAL_RS11755 (WP_011815113.1, 191 aa)
- TsaD, tRNA A37 threonylcarbamoyltransferase TsaD (COG0533; EC 2.3.1.234): HHAL_RS11750 (WP_011815112.1, 335 aa)
- TsaE, tRNA A37 threonylcarbamoyladenosine biosynthesis protein TsaE (COG0802): HHAL_RS03445 (WP_011813475.1, 155 aa)
- Bud32, tRNA A37 threonylcarbamoyltransferase component Bud32 (COG3642): HHAL_RS12535 (WP_011813603.1, 283 aa), HHAL_RS12540 (WP_011813604.1, 288 aa), HHAL_RS13280 (WP_011813601.1, 269 aa)
- TrmB, tRNA G46 N7-methylase TrmB (COG0220; EC 2.1.1.33): HHAL_RS12115 (WP_011815183.1, 231 aa)
- TrmD, tRNA G37 N-methylase TrmD (COG0336; EC 2.1.1.228): HHAL_RS02685 (WP_011813338.1, 264 aa)
- MnmA, tRNA U34 2-thiouridine synthase MnmA/TrmU, contains the PP-loop ATPase domain (COG0482; EC 2.8.1.13): HHAL_RS06205 (WP_011814017.1, 354 aa), HHAL_RS07105 (WP_011814193.1, 383 aa)
- MnmE, tRNA U34 5-carboxymethylaminomethyl modifying GTPase MnmE/TrmE (COG0486): HHAL_RS06265 (WP_011814029.1, 469 aa)
- MnmG, tRNA U34 5-carboxymethylaminomethyl modifying enzyme MnmG/GidA (COG0445): HHAL_RS00020 (WP_011812820.1, 633 aa)
- PcnB, tRNA nucleotidyltransferase/poly(A) polymerase (COG0617; EC 2.7.7.72): HHAL_RS03480 (WP_081432152.1, 451 aa), HHAL_RS11770 (WP_011815116.1, 415 aa)
- QueA, S-adenosylmethionine:tRNA-ribosyltransferase-isomerase (queuine synthetase) (COG0809; EC 2.4.99.17): HHAL_RS08625 (WP_011814499.1, 345 aa)
- QueC, 7-cyano-7-deazaguanine synthase (queuosine biosynthesis) (COG0603; EC 6.3.4.20): HHAL_RS09160 (WP_011814602.1, 247 aa)
- QueD, 6-pyruvoyl-tetrahydropterin synthase (COG0720; EC 4.1.2.50): HHAL_RS13645 (WP_280512994.1, 114 aa)
- QueE, 7-carboxy-7-deazaguanine synthase NrdG/QueE (COG0602; EC:4.3.99.3): HHAL_RS05690 (WP_011813914.1, 209 aa)
- QueFC, NADPH-dependent 7-cyano-7-deazaguanine reductase QueF, C-terminal domain (COG0780; EC 1.7.1.13): HHAL_RS09505 (WP_011814667.1, 118 aa)
- QueG, Epoxyqueuosine reductase QueG (queuosine biosynthesis) (COG1600; EC 1.17.99.6): HHAL_RS03455 (WP_011813477.1, 355 aa)
- SpoU, tRNA G18 (ribose-2'-O)-methylase SpoU (COG0566; EC 2.1.1.34): HHAL_RS03380 (WP_011813463.1, 271 aa)
- TadA, tRNA(Arg) A34 adenosine deaminase TadA (COG0590; EC 3.5.4.33): HHAL_RS08460 (WP_280512976.1, 152 aa)
- RluF, tRNA(Tyr)-35 pseudouridylate synthase RluF (COG1187): HHAL_RS02955 (WP_011813390.1, 278 aa)
- Tgt, Queuine/archaeosine tRNA-ribosyltransferase (COG0343; EC 2.4.2.29): HHAL_RS08555 (WP_041595576.1, 370 aa)
- TilS, tRNA(Ile)-lysidine synthase TilS/MesJ or tRNA-C32 2-thiocytidine synthase TtcA (COG0037; EC 6.3.4.19;EC 2.8.1.-): HHAL_RS07295 (WP_011814231.1, 440 aa)
- TmcA, tRNA(Met) C34 N-acetyltransferase TmcA (COG1444; EC 2.3.1.193): HHAL_RS07020 (WP_011814176.1, 697 aa)
- Trm4, tRNA-C34 or C48 C5-methylase Trm4/Trm9 (COG0144; EC:2.1.1.229;EC 2.1.1.-): HHAL_RS11720 (WP_011815106.1, 429 aa), HHAL_RS12355 (WP_011812874.1, 485 aa)
- Trm7, tRNA-C32/G34 (ribose-2'-O)-methylase Trm7 (COG0293; EC 2.1.1.205): HHAL_RS08930 (WP_011814557.1, 212 aa)
- TrmA, tRNA/tmRNA/rRNA uracil-C5-methylase, TrmA/RlmC/RlmD family (COG2265; EC 2.1.1.35;EC 2.1.1.189;EC 2.1.1.190): HHAL_RS00160 (WP_144446051.1, 440 aa)
- TrmJ, tRNA-C32,U32 (ribose-2'-O)-methylase TrmJ or a related methyltransferase (COG0565; EC 2.1.1.200): HHAL_RS09055 (WP_011814581.1, 249 aa)
- Dcm, tRNA-C38 C5-methylase DNMT2/TRDMT1 (COG0270; EC 2.1.1.204): HHAL_RS02115 (WP_011813227.1, 436 aa)
- CmoM, tRNA-U34 5-carboxymethoxyuridine methylase CmoM (COG2227; EC:2.1.1.-): HHAL_RS02070 (WP_081432139.1, 218 aa), HHAL_RS02925 (WP_011813384.1, 245 aa), HHAL_RS05520 (WP_011813881.1, 215 aa), HHAL_RS08220 (WP_011814419.1, 234 aa)
- TapT, tRNA-U47 aminocarboxypropyltransferase TapT (COG1187; EC:2.5.1.25): HHAL_RS02955 (WP_011813390.1, 278 aa)
- TrmO, tRNA (Thr-GGU) A37 N6-methylase (COG1720; EC 2.1.1.-): HHAL_RS02810 (WP_011813361.1, 162 aa)
- TruA, tRNA-U38,U39,U40 pseudouridine synthase TruA (COG0101; EC 5.4.99.12): HHAL_RS09110 (WP_011814592.1, 266 aa)
- TruB, tRNA-U55 pseudouridine synthase TruB (COG0130; EC 5.4.99.25): HHAL_RS08800 (WP_011814533.1, 304 aa)
- TruD, tRNA(Glu) U13 pseudouridine synthase TruD (COG0585; EC 5.4.99.27): HHAL_RS07250 (WP_242464072.1, 330 aa)
- Tyw1, Wyosine [tRNA(Phe)-imidazoG37] synthetase (COG0731; EC 4.1.3.44): HHAL_RS10350 (WP_011814835.1, 319 aa)
Not found in this genome: MiaE (COG4445), TcdA (COG1179), Pcc1 (COG2892), Trm11 (COG1041), MnmC (COG4121), CCA1 (COG1746), Cgi121 (COG1617), Gcd14 (COG2519), Pus10 (COG1258), SEN2 (COG1676), SelU (COG2603), Tan1 (COG1818), Thg1 (COG4021), TiaS (COG1571), TmcAL (COG1323), Trl1 (COG5324), Trm5 (COG2520), TrmFO (COG1206), CmoB (COG0500), TrmK (COG2384), TrmL (COG0219), TrmN6 (COG4123), TrmR (COG4122), TrmY (COG1901), Trm1 (COG1867), Trm10 (COG2419), Trm14 (COG0116), Tyw3 (COG1590),  (COG2117)
